Organism: Stomoxys calcitrans. Proteins placed by automatic annotation (unreviewed entries).

Member: molybdopterin synthase (EC 2.8.1.12). Genes: Mocs2 (A0A1I8PRK1)
  2 [molybdopterin-synthase sulfur-carrier protein]-C-terminal-Gly-aminoethanethioate + cyclic pyranopterin phosphate + H2O = molybdopterin + 2 [molybdopterin-synthase sulfur-carrier protein]-C-terminal Gly-Gly + 2 H(+) [RHEA:26333]
Member: molybdopterin molybdotransferase (EC 2.10.1.1); molybdopterin adenylyltransferase (EC 2.7.7.75). Genes: 106085479 (A0A1I8Q3L7)
  adenylyl-molybdopterin + molybdate = Mo-molybdopterin + AMP + H(+) [RHEA:35047]
  molybdopterin + ATP + H(+) = adenylyl-molybdopterin + diphosphate [RHEA:31331]
Member: cyclic pyranopterin monophosphate synthase (EC 4.6.1.17); GTP 3',8-cyclase (EC 4.1.99.22). Genes: 106087346 (A0A1I8QF66)
  (8S)-3',8-cyclo-7,8-dihydroguanosine 5'-triphosphate = cyclic pyranopterin phosphate + diphosphate [RHEA:49580]
  GTP + AH2 + S-adenosyl-L-methionine = (8S)-3',8-cyclo-7,8-dihydroguanosine 5'-triphosphate + 5'-deoxyadenosine + L-methionine + A + H(+) [RHEA:49576]
Other members. Genes: Mocs2 (A0A1I8NPK0)

Pathway: molybdopterin biosynthesis (cofactor biosynthesis) in Stomoxys calcitrans.
